resveratrol biosynthesis

Organism: Quercus suber
Source: CorkoakCyc enzyme list, placed on PMN pathways by enzyme name (computationally predicted pathway/genome database)

Identifier: PWY-84
Pathway class: Stilbene Biosynthesis; Stilbene Phytoalexin Biosynthesis
Linked pathways: (E)-4-coumaroyl-CoA -> phenylpropanoid biosynthesis
Evidence in the reference record: computational

Summary (from the reference record of this pathway):
General background: Resveratrol (3,5,4'-trihydroxystilbene) is the major polyphenol produced in a restricted number of plant genera with Vitis, Arachis and Pinus as the prime representatives where it is formed as a general response to biotic and abiotic stress. Resveratrol has been recognized as a stilbene-type phytoalexin [PMID 8421520] [PMID 9127691] and represents a parent compound of a family of molecules such as glucosides (e.g. piceid) [PMID 12697026], methylated derivatives (e.g. pterostilbene) and oligomers (α-viniferin, ε-viniferin) [PMID 10552833] with some of them expressing a higher fungicide toxicity than resveratrol itself. The enzyme, stilbene synthase (STS), catalyzing the formation of either resveratrol from p-coumaryl-CoA and/or pinosylvin (pinosylvin metabolism) from cinnamoyl-CoA belongs to the plant specific polyketide synthases and is closely related to the chalcone synthase(s) (CHS) [PMID 2033084] [PMID 8083886]. However, and although both enzymes use the same condensation mechanism up to the tetraketide intermediate the ring closure is different leading to resveratrol via a aldol-type cyclization and decarboxylation (STS) and to naringenin chalcone by means of a Claisen-type cyclization (CHS) [PMID 11432743]. While chalcone synthase is present in most higher plants stilbene synthase has a much more resticted distribution in the plant kingdom. It has been demonstrated that CHS and STS share a high similarity on the DNA and protein level [PMID 2450022] and that the enzyme(s) activity and specificity can be altered by just a few changes on the nucleotide level [PMID 2200709] [PMID 2033084] [PMID 1400374] [PMID 8083886]. Stilbenes have been shown to possess a number of attributes that makes them a desirable compound class for genetic engineering. The introduction of stilbene synthase to plant species devoid of this enzymes leads to the formation of resveratrol [PMID 2103451] and its 3-O-glucosid (piceid) [PMID 8421520], at the same time diminishing the content of the antinutritive sinapate esters in Brassica napus [PMID 16160820] (sinapate ester biosynthesis) or enhancing the tolerance against the grapevine mold Botrytis cinera [PMID 11432907]. The often observed glucosylation of resveratrol has been discussed as protective measure to prevent molecules from enzymic oxidation and therefore extending the half-life of these compounds in the cell [PMID 12697026]. The increase or introduction of resveratrol and its derivatives in plants is highly beneficial for the human diet since stilbenes have been demonstrated to have cardioprotective effects and anticancer properties [PMID 15517885] [PMID 9127691]. About the pathway: Resveratrol is synthesized from p-coumaroyl-CoA and 3 molecules of malonyl-CoA. The enzyme stilbene (or resveratrol) synthase is not very specific and can also accept other CoA esters, aliphatic as well as aromatic ones as primers for poylyketide synthesis including substrates not being present in plants [PMID 12620343] [PMID 11432743]. It is therefore considered as one of the major generators of carbon skeleton diversity in natural products. A common observation for this type of reactions is the occurrence of derailment products such as bis-noryangonin and p-coumaroyltriacetic acid lactone. The formation of bis-noryangonin has been detected in most stilbene synthase catalyzed reactions [PMID 12620343] [PMID 11432743] and has been described as an artificial bye-product of the chalcone/stilbene synthase reaction after the addition of 2 malonyl-CoA [PMID 1155951]. However, the enzyme responsible for the catalysis of bisnoryangonin, i.e. styrylpyrone synthase has been partially purified from Equisetum arvense and demonstrated to be different from chalcone oder stilbene synthase. The enzyme also accepts with lower efficiency caffeoyl-CoA which leads to the formation of hispidin (hispidin) representing another styrylpyrone detected in this more primitive gametophyte. The formation of p-coumaroyltriacetic acid lactone is catalyzed by a novel enzyme distinct from stilbene synthase [PMID 10469148]. The enzyme converts p-coumaryl-CoA and 3 molecules of malonyl-CoA to a novel pyrone, a linear tetraketide which has been elongated but not cyclized, i.e. p-coumaroyltriacetate. The final cyclization to p-coumaryltriacetic acid lactone occurs spontaneously.

Reactions in order:
1. 2 H+ + (E)-4-coumaroyl-CoA + H2O + 3 malonyl-CoA => 4 coenzyme A + 3 CO2 + p-coumaroyltriacetate (EC 2.3.1; RXN-7577)
   no enzyme is linked to this step in the database
2. H+ + (E)-4-coumaroyl-CoA + 2 malonyl-CoA => bis-noryangonin + 3 coenzyme A + 2 CO2 (EC 2.3.1; RXN-7575)
   enzyme: bis-noryangonin synthase, encoded by LOC112025310, LOC112008420
3. 3 H+ + (E)-4-coumaroyl-CoA + 3 malonyl-CoA => trans-resveratrol + 4 coenzyme A + 4 CO2 (EC 2.3.1.95; RXN-87)
   no enzyme is linked to this step in the database
4. p-coumaroyltriacetate => p-coumaroyltriacetic acid lactone + H2O (RXN-7578; spontaneous)
   follows step 1

Genes (2): LOC112025310, LOC112008420
